MapMan bin: Protein homeostasis > ubiquitin-proteasome system > membrane-associated protein degradation > ER-associated protein degradation (ERAD) > HRD1 E3 ubiquitin ligase complex
Species: Cardamine hirsuta
Database: MapMan bin assignment (PLAZA 5.0)
Identifier: 19.2.4.2.1
Parent bin: Protein homeostasis > ubiquitin-proteasome system > membrane-associated protein degradation > ER-associated protein degradation (ERAD)
Child terms with annotated genes: Protein homeostasis > ubiquitin-proteasome system > membrane-associated protein degradation > ER-associated protein degradation (ERAD) > HRD1 E3 ubiquitin ligase complex > E3 ubiquitin ligase component HRD1 (2); Protein homeostasis > ubiquitin-proteasome system > membrane-associated protein degradation > ER-associated protein degradation (ERAD) > HRD1 E3 ubiquitin ligase complex > E2 ubiquitin-conjugating component Ubc7/13/14 (3); Protein homeostasis > ubiquitin-proteasome system > membrane-associated protein degradation > ER-associated protein degradation (ERAD) > HRD1 E3 ubiquitin ligase complex > adaptor protein component HRD3 (2); Protein homeostasis > ubiquitin-proteasome system > membrane-associated protein degradation > ER-associated protein degradation (ERAD) > HRD1 E3 ubiquitin ligase complex > substrate recruitment component OS9 (1); Protein homeostasis > ubiquitin-proteasome system > membrane-associated protein degradation > ER-associated protein degradation (ERAD) > HRD1 E3 ubiquitin ligase complex > associated plant-specific component EBS7 (1); Protein homeostasis > ubiquitin-proteasome system > membrane-associated protein degradation > ER-associated protein degradation (ERAD) > HRD1 E3 ubiquitin ligase complex > associated plant-specific component PAWH (2)

Protein homeostasis > ubiquitin-proteasome system > membrane-associated protein degradation > ER-associated protein degradation (ERAD) > HRD1 E3 ubiquitin ligase complex > E3 ubiquitin ligase component HRD1 (2):
CARHR056530 CARHR091250

Protein homeostasis > ubiquitin-proteasome system > membrane-associated protein degradation > ER-associated protein degradation (ERAD) > HRD1 E3 ubiquitin ligase complex > E2 ubiquitin-conjugating component Ubc7/13/14 (3):
- CARHR285640
- CARHR165390
- CARHR155370

Protein homeostasis > ubiquitin-proteasome system > membrane-associated protein degradation > ER-associated protein degradation (ERAD) > HRD1 E3 ubiquitin ligase complex > adaptor protein component HRD3 (2):
- CARHR018810
- CARHR066590

Protein homeostasis > ubiquitin-proteasome system > membrane-associated protein degradation > ER-associated protein degradation (ERAD) > HRD1 E3 ubiquitin ligase complex > substrate recruitment component OS9 (1):
- CARHR217140

Protein homeostasis > ubiquitin-proteasome system > membrane-associated protein degradation > ER-associated protein degradation (ERAD) > HRD1 E3 ubiquitin ligase complex > associated plant-specific component EBS7 (1):
- CARHR237880

Protein homeostasis > ubiquitin-proteasome system > membrane-associated protein degradation > ER-associated protein degradation (ERAD) > HRD1 E3 ubiquitin ligase complex > associated plant-specific component PAWH (2):
- CARHR173960
- CARHR224020
